Riboflavin biosynthesis in Geosporobacter ferrireducens

Class: Cofactor biosynthesis. Proteins placed by automatic annotation (unreviewed entries).

Sub-pathway: 2-hydroxy-3-oxobutyl phosphate from D-ribulose 5-phosphate
Step 1 of 1: 3,4-dihydroxy-2-butanone-4-phosphate synthase (EC 4.1.99.12); GTP cyclohydrolase II (EC 3.5.4.25). Genes: ribBA (Gferi_20200, A0A1D8GL71)
  D-ribulose 5-phosphate = (2S)-2-hydroxy-3-oxobutyl phosphate + formate + H(+) [RHEA:18457]
  GTP + 4 H2O = 2,5-diamino-6-hydroxy-4-(5-phosphoribosylamino)-pyrimidine + formate + 2 phosphate + 3 H(+) [RHEA:23704]

Sub-pathway: 5-amino-6-(D-ribitylamino)uracil from GTP
Step 2 of 4: diaminohydroxyphosphoribosylaminopyrimidine deaminase (EC 3.5.4.26); 5-amino-6-(5-phosphoribosylamino)uracil reductase (EC 1.1.1.193). Genes: Gferi_20210 (A0A1D8GQM2)
  2,5-diamino-6-hydroxy-4-(5-phosphoribosylamino)-pyrimidine + H2O + H(+) = 5-amino-6-(5-phospho-D-ribosylamino)uracil + NH4(+) [RHEA:21868]
  5-amino-6-(5-phospho-D-ribitylamino)uracil + NADP(+) = 5-amino-6-(5-phospho-D-ribosylamino)uracil + NADPH + H(+) [RHEA:17845]

Sub-pathway: riboflavin from 2-hydroxy-3-oxobutyl phosphate and 5-amino-6-(D-ribitylamino)uracil
Step 1 of 2: 6,7-dimethyl-8-ribityllumazine synthase (EC 2.5.1.78). Genes: ribH (Gferi_20195, A0A1D8GL69)
  (2S)-2-hydroxy-3-oxobutyl phosphate + 5-amino-6-(D-ribitylamino)uracil = 6,7-dimethyl-8-(1-D-ribityl)lumazine + phosphate + 2 H2O + H(+) [RHEA:26152]
